Oxidative phosphorylation in Pseudonocardia thermophila

Class: Energy metabolism. Proteins placed by automatic annotation (unreviewed entries).

Member: cytochrome-c oxidase (EC 7.1.1.9). Genes: SAMN05443637_103395 (A0A1M6QLK0), SAMN05443637_10776 (A0A1M6T0J1)
  4 Fe(II)-[cytochrome c] + O2 + 8 H(+)(in) = 4 Fe(III)-[cytochrome c] + 2 H2O + 4 H(+)(out) [RHEA:11436]
